Cysteine and methionine metabolism - Simiaoa sunii
KEGG pathway ssun00270
Organism: Simiaoa sunii (Prokaryotes > Bacteria > Clostridia > Simiaoa)
Derived from the reference map by orthology, which does not show that the pathway is active here.
Class: Metabolism > Amino acid metabolism

Cysteine and methionine are sulfur-containing amino acids. Cysteine is synthesized from serine through different pathways in different organism groups. In bacteria and plants, cysteine is converted from serine (via acetylserine) by transfer of hydrogen sulfide. In animals, methionine-derived homocysteine is used as sulfur source and its condensation product with serine (cystathionine) is converted to cysteine. Cysteine is metabolized to pyruvate in multiple routes. Methionine is an essential amino acid, which animals cannot synthesize. In bacteria and plants, methionine is synthesized from aspartate. S-Adenosylmethionine (SAM), synthesized from methionine and ATP, is a methyl group donor in many important transfer reactions including DNA methylation for regulation of gene expression. SAM may also be used to regenerate methionine in the methionine salvage pathway.

Methionine biosynthesis, aspartate => homoserine => methionine (module M00017, complete in this genome):
(1) L-Aspartate => 4-Phospho-L-aspartate. ATP + L-Aspartate <=> ADP + 4-Phospho-L-aspartate (R00480, EC 2.7.2.4). Catalysed by aspartate kinase: H9Q77_10425.
(2) 4-Phospho-L-aspartate => L-Aspartate 4-semialdehyde. L-Aspartate 4-semialdehyde + Orthophosphate + NADP+ <=> 4-Phospho-L-aspartate + NADPH + H+ (R02291, EC 1.2.1.11). Catalysed by aspartate-semialdehyde dehydrogenase: asd (H9Q77_07465).
(3) L-Aspartate 4-semialdehyde <=> L-Homoserine. L-Homoserine + NAD+ <=> L-Aspartate 4-semialdehyde + NADH + H+ (R01773, EC 1.1.1.3). Catalysed by homoserine dehydrogenase: H9Q77_07190, H9Q77_10430. Alternatively: L-Homoserine + NADP+ <=> L-Aspartate 4-semialdehyde + NADPH + H+ (R01775, EC 1.1.1.3). Catalysed by homoserine dehydrogenase: H9Q77_07190, H9Q77_10430.
(4) L-Homoserine <=> O-Succinyl-L-homoserine. Succinyl-CoA + L-Homoserine <=> CoA + O-Succinyl-L-homoserine (R01777, EC 2.3.1.46). Catalysed by homoserine O-succinyltransferase/O-acetyltransferase: metA (H9Q77_08900).
(5) O-Succinyl-L-homoserine => L-Cystathionine. O-Succinyl-L-homoserine + L-Cysteine <=> L-Cystathionine + Succinate (R03260, EC 2.5.1.48). Catalysed by cystathionine gamma-synthase: H9Q77_08800.
(6) From the product of step 3: L-Homoserine => O-Phospho-L-homoserine. Reaction R01771. No gene is listed for this step.
(7) O-Phospho-L-homoserine => L-Cystathionine. Reaction R13363. No gene is listed for this step.
(8) L-Cystathionine => L-Homocysteine. L-Cystathionine + H2O <=> L-Homocysteine + Ammonia + Pyruvate (R01286, EC 4.4.1.13). Catalysed by cysteine-S-conjugate beta-lyase: H9Q77_08795.
(9) L-Homocysteine => L-Methionine. 5-Methyltetrahydrofolate + L-Homocysteine <=> Tetrahydrofolate + L-Methionine (R00946, EC 2.1.1.13). Catalysed by 5-methyltetrahydrofolate--homocysteine methyltransferase: H9Q77_08000; methionine synthase / methylenetetrahydrofolate reductase (NADH): H9Q77_05810.

Cysteine biosynthesis, serine => cysteine (module M00021, complete in this genome):
(1) L-Serine <=> O-Acetyl-L-serine. L-Serine + Acetyl-CoA <=> O-Acetyl-L-serine + CoA (R00586, EC 2.3.1.30). Catalysed by serine O-acetyltransferase: cysE (H9Q77_04795).
(2) O-Acetyl-L-serine + Hydrogen sulfide => L-Cysteine. O-Acetyl-L-serine + Hydrogen sulfide <=> L-Cysteine + Acetate (R00897, EC 2.5.1.47). Catalysed by cysteine synthase: cysK (H9Q77_03725).

Cysteine biosynthesis, methionine => cysteine (module M00609, partly present):
(1) L-Methionine => S-Adenosyl-L-methionine. Orthophosphate + Diphosphate + S-Adenosyl-L-methionine <=> ATP + L-Methionine + H2O (R00177, EC 2.5.1.6). Catalysed by S-adenosylmethionine synthetase: H9Q77_02335.
(2) S-Adenosyl-L-methionine => S-Adenosyl-L-homocysteine. Reaction R10404. No gene is listed for this step.
(3) S-Adenosyl-L-homocysteine => S-Ribosyl-L-homocysteine. S-Adenosyl-L-homocysteine + H2O <=> S-Ribosyl-L-homocysteine + Adenine (R00194, EC 3.2.2.9). Catalysed by adenosylhomocysteine nucleosidase: H9Q77_15545.
(4) S-Ribosyl-L-homocysteine => L-Homocysteine. S-Ribosyl-L-homocysteine <=> (S)-4,5-Dihydroxypentane-2,3-dione + L-Homocysteine (R01291, EC 4.4.1.21). Catalysed by S-ribosylhomocysteine lyase: H9Q77_15540.
(5) L-Homocysteine => L-Cystathionine. Reaction R10305. No gene is listed for this step.
(6) L-Cystathionine <=> L-Cysteine. Reaction R01001. No gene is listed for this step.

Further reactions:
- S-Adenosylmethioninamine => 5'-Methylthioadenosine. S-Adenosylmethioninamine + Putrescine <=> 5'-Methylthioadenosine + Spermidine (R01920, EC 2.5.1.16). Catalysed by spermidine synthase: speE (H9Q77_11005).
- 5'-Methylthioadenosine => 5-Methylthio-D-ribose. 5'-Methylthioadenosine + H2O <=> Adenine + 5-Methylthio-D-ribose (R01401, EC 3.2.2.9). Catalysed by adenosylhomocysteine nucleosidase: H9Q77_15545.
- 5'-Methylthioadenosine => S-Methyl-5-thio-D-ribose 1-phosphate. 5'-Methylthioadenosine + Orthophosphate <=> Adenine + S-Methyl-5-thio-D-ribose 1-phosphate (R01402, EC 2.4.2.28). Catalysed by purine-nucleoside/S-methyl-5'-thioadenosine phosphorylase / adenosine deaminase: pgeF (H9Q77_07270).
- S-Methyl-5-thio-D-ribose 1-phosphate <=> S-Methyl-5-thio-D-ribulose 1-phosphate (R04420, EC 5.3.1.23). Catalysed by methylthioribose-1-phosphate isomerase: mtnA (H9Q77_11595).
- Methanethiol => L-Methionine. O-Acetyl-L-homoserine + Methanethiol <=> L-Methionine + Acetate (R00651, EC 2.5.1.49). Catalysed by O-acetylhomoserine (thiol)-lyase: H9Q77_06040.
- 5'-Methylthioadenosine => 5'-S-Methyl-5'-thioinosine. 5'-Methylthioadenosine + H2O <=> 5'-S-Methyl-5'-thioinosine + Ammonia (R09660, EC 3.5.4.31). Catalysed by 5-methylthioadenosine/S-adenosylhomocysteine deaminase: H9Q77_06940.
- S-Inosyl-L-homocysteine => S-Adenosyl-L-homocysteine. S-Adenosyl-L-homocysteine + H2O <=> S-Inosyl-L-homocysteine + Ammonia (R00193, EC 3.5.4.28). Catalysed by 5-methylthioadenosine/S-adenosylhomocysteine deaminase: H9Q77_06940.
- L-Homoserine => O-Acetyl-L-homoserine. Acetyl-CoA + L-Homoserine <=> CoA + O-Acetyl-L-homoserine (R01776, EC 2.3.1.31). Catalysed by homoserine O-succinyltransferase/O-acetyltransferase: metA.
- O-Acetyl-L-homoserine => L-Homocysteine. O-Acetyl-L-homoserine + Hydrogen sulfide <=> L-Homocysteine + Acetate (R01287, EC 2.5.1.49). Catalysed by O-acetylhomoserine (thiol)-lyase: H9Q77_06040.
- O-Acetyl-L-homoserine => L-Homocysteine. O-Acetyl-L-homoserine + Thiosulfate + Thioredoxin + H+ <=> L-Homocysteine + Sulfite + Thioredoxin disulfide + Acetate (R02026). Catalysed by cystathionine gamma-synthase: H9Q77_08800; O-acetylhomoserine (thiol)-lyase: H9Q77_06040.
- O-Acetyl-L-homoserine => L-Cystathionine. O-Acetyl-L-homoserine + L-Cysteine <=> L-Cystathionine + Acetate (R03217, EC 2.5.1.48). Catalysed by cystathionine gamma-synthase: H9Q77_08800.
- O-Succinyl-L-homoserine => 2-Oxobutanoate. O-Succinyl-L-homoserine + H2O <=> 2-Oxobutanoate + Succinate + Ammonia (R00999, EC 2.5.1.48). Catalysed by cystathionine gamma-synthase: H9Q77_08800.
- 2-Oxobutanoate <=> (S)-2-Aminobutanoate. (S)-2-Aminobutanoate + 2-Oxoglutarate <=> 2-Oxobutanoate + L-Glutamate (R10991, EC 2.6.1.42). Catalysed by branched-chain amino acid aminotransferase: H9Q77_10125.
- O-Succinyl-L-homoserine => L-Homocysteine. O-Succinyl-L-homoserine + Hydrogen sulfide <=> L-Homocysteine + Succinate (R01288, EC 2.5.1.48). Catalysed by cystathionine gamma-synthase: H9Q77_08800.
- L-Cysteine <=> Pyruvate. L-Cysteine + H2O <=> Hydrogen sulfide + Pyruvate + Ammonia (R00782, EC 4.4.1.13). Catalysed by cysteine-S-conjugate beta-lyase: H9Q77_08795.
- 3-Sulfino-L-alanine => 3-Sulfinylpyruvate. 3-Sulfino-L-alanine + 2-Oxoglutarate <=> 3-Sulfinylpyruvate + L-Glutamate (R02619, EC 2.6.1.1). Catalysed by aspartate aminotransferase: H9Q77_01275.
- Mercaptopyruvate => 3-Mercaptolactate. 3-Mercaptolactate + NAD+ <=> Mercaptopyruvate + NADH + H+ (R03104, EC 1.1.1.27). Catalysed by L-lactate dehydrogenase: H9Q77_06405.
- L-Cysteine <=> Mercaptopyruvate. L-Cysteine + 2-Oxoglutarate <=> Mercaptopyruvate + Glutamate (R00896, EC 2.6.1.1). Catalysed by aspartate aminotransferase: H9Q77_01275.
- L-Cysteate <=> 3-Sulfopyruvate. L-Cysteate + 2-Oxoglutarate <=> 3-Sulfopyruvate + L-Glutamate (R02433, EC 2.6.1.1). Catalysed by aspartate aminotransferase: H9Q77_01275.
- L-Cystine => Thiocysteine. L-Cystine + H2O <=> Pyruvate + Ammonia + Thiocysteine (R02408, EC 4.4.1.13). Catalysed by cysteine-S-conjugate beta-lyase: H9Q77_08795.
- L-Serine => Dehydroalanine. L-Serine <=> Dehydroalanine + H2O (R00590, EC 4.3.1.17). Catalysed by L-serine dehydratase: sdaAA (H9Q77_08380), sdaAB (H9Q77_08385).
- O-Phospho-L-serine <=> 3-Phosphonooxypyruvate. O-Phospho-L-serine + 2-Oxoglutarate <=> 3-Phosphonooxypyruvate + L-Glutamate (R04173, EC 2.6.1.52). Catalysed by phosphoserine aminotransferase: H9Q77_07120, serC (H9Q77_09305).
- 3-Phosphonooxypyruvate <=> 3-Phospho-D-glycerate. 3-Phospho-D-glycerate + NAD+ <=> 3-Phosphonooxypyruvate + NADH + H+ (R01513, EC 1.1.1.95). Catalysed by D-3-phosphoglycerate dehydrogenase / 2-oxoglutarate reductase: H9Q77_09300.
- O-Phospho-L-serine => L-Cysteine. O-Phospho-L-serine + Hydrogen sulfide <=> L-Cysteine + Orthophosphate (R07274, EC 2.5.1.47). Catalysed by cysteine synthase: cysK.

Compounds on the reference map, across all species:
S-Adenosyl-L-methionine; S-Adenosyl-L-homocysteine; Pyruvate; L-Alanine; L-Aspartate; Glutathione; Sulfate; L-Serine; L-Methionine; Sulfite; L-Cysteine; 2-Oxobutanoate; L-Homocysteine; 5'-Methylthioadenosine; 3-Phospho-D-glycerate; L-Homoserine; Hydrogen sulfide; Methanethiol; L-Aspartate 4-semialdehyde; L-Cystine; L-Cysteate; 3-Sulfino-L-alanine; D-Cysteine; Mercaptopyruvate; O-Acetyl-L-serine; O-Phospho-L-serine; O-Acetyl-L-homoserine; O-Phospho-L-homoserine; O-Succinyl-L-homoserine; S-Adenosylmethioninamine; 4-Methylthio-2-oxobutanoic acid; 1-Aminocyclopropane-1-carboxylate; L-Homocystine; Thiocysteine; Dehydroalanine; L-Cystathionine; (S)-2-Aminobutanoate; L-Methionine S-oxide; 4-Phospho-L-aspartate; 5-Methylthio-D-ribose; N-Formylmethionine; 3-Phosphonooxypyruvate; S-Inosyl-L-homocysteine; S-Ribosyl-L-homocysteine; S-Methyl-5-thio-D-ribose 1-phosphate; S-Methyl-5-thio-D-ribulose 1-phosphate; Nicotianamine; Aminoacyl-L-methionine; S-Glutathionyl-L-cysteine; 3-Sulfinylpyruvate; 3-Sulfopyruvate; 3-Mercaptolactate; S-Sulfo-L-cysteine; Ethylene; 3-(Methylthio)propanoate; Sulfur dioxide; 1-Deoxy-D-xylulose 5-phosphate; HSO3-; (S)-3-Sulfolactate; (2R)-3-Sulfolactate; 1,2-Dihydroxy-5-(methylthio)pent-1-en-3-one; 2,3-Diketo-5-methylthiopentyl-1-phosphate; 2-Hydroxy-3-keto-5-methylthiopentenyl-1-phosphate; N-Acyl-L-homoserine lactone; 5'-S-Methyl-5'-thioinosine; gamma-L-Glutamyl-L-2-aminobutyrate; Ophthalmate; S-Methyl-1-thio-D-xylulose 5-phosphate

Modules complete in this genome:
- Cysteine biosynthesis, serine => cysteine (M00021)
- Methionine biosynthesis, aspartate => homoserine => methionine (M00017)

Related pathways:
- Glycolysis / Gluconeogenesis; Alanine, aspartate and glutamate metabolism; Glycine, serine and threonine metabolism; Valine, leucine and isoleucine biosynthesis; Taurine and hypotaurine metabolism; Glutathione metabolism; Pyruvate metabolism; Propanoate metabolism; Pantothenate and CoA biosynthesis; Terpenoid backbone biosynthesis; Sulfur metabolism
